1-deoxy-D-xylulose 5-phosphate biosynthesis in Psychroflexus halocasei

Class: Metabolic intermediate biosynthesis. Proteins placed by automatic annotation (unreviewed entries).

Sub-pathway: 1-deoxy-D-xylulose 5-phosphate from D-glyceraldehyde 3-phosphate and pyruvate
Step 1 of 1: 1-deoxy-D-xylulose-5-phosphate synthase (EC 2.2.1.7). Genes: dxs (SAMN05421540_101342, A0A1H3VYQ5)
  D-glyceraldehyde 3-phosphate + pyruvate + H(+) = 1-deoxy-D-xylulose 5-phosphate + CO2 [RHEA:12605]
